Cysteine biosynthesis in Mycobacterium marinum M

Genome GCF_000018345.1 (Actinomycetota); 8 of 8 orthologous groups present.

- CysN, Sulfate adenylyltransferase large subunit (COG2895; EC 2.7.7.4): MMAR_RS20685 (WP_012395711.1, 616 aa)
- MET3, Sulfate adenylyltransferase small subunit (COG2046; EC 2.7.7.4): MMAR_RS21345 (WP_012395833.1, 421 aa)
- CysC, Adenylylsulfate kinase (COG0529; EC 2.7.1.25): MMAR_RS20685 (WP_012395711.1, 616 aa), MMAR_RS21325 (WP_012395829.1, 234 aa)
- CysH, Phosphoadenylyl sulfate (PAPS) reductase (COG0175; EC 1.8.4.8): MMAR_RS17050 (WP_012395059.1, 244 aa), MMAR_RS18495 (WP_012395324.1, 249 aa)
- CysJ, Sulfite reductase alpha subunit (flavoprotein) (COG0369; EC 1.8.1.2): MMAR_RS18125 (WP_012395263.1, 1402 aa)
- CysI, Sulfite reductase beta subunit (hemoprotein) (COG0155; EC 1.8.1.2): MMAR_RS15190 (WP_012394734.1, 369 aa), MMAR_RS17045 (WP_012395058.1, 555 aa), MMAR_RS18490 (WP_012395323.1, 555 aa)
- CysE, Serine acetyltransferase (COG1045; EC 2.3.1.30): MMAR_RS18160 (WP_015356454.1, 228 aa), MMAR_RS22470 (WP_012396036.1, 188 aa)
- CysK, Cysteine synthase (COG0031; EC 2.5.1.47): MMAR_RS18155 (WP_012395269.1, 310 aa), MMAR_RS21970 (WP_012395948.1, 464 aa), MMAR_RS23195 (WP_012396171.1, 314 aa), MMAR_RS23900 (WP_085979840.1, 373 aa), MMAR_RS25955 (WP_012396688.1, 368 aa)
